# Terpenoid backbone biosynthesis - Bombiscardovia nodaiensis
KEGG pathway bnk00900
Organism: Bombiscardovia nodaiensis (Prokaryotes > Bacteria > Actinomycetota > Bombiscardovia)
Derived from the reference map by orthology, which does not show that the pathway is active here.
Only part of this genome's gene assignments is listed here.
Class: Metabolism > Metabolism of terpenoids and polyketides

Terpenoids, also known as isoprenoids, are a large class of natural products consisting of isoprene (C5) units. There are two biosynthetic pathways, the mevalonate pathway and the non-mevalonate pathway or the MEP/DOXP pathway, for the terpenoid building blocks: isopentenyl diphosphate (IPP) and dimethylallyl diphosphate (DMAPP). The action of prenyltransferases then generates higher-order building blocks: geranyl diphosphate (GPP), farsenyl diphosphate (FPP), and geranylgeranyl diphosphate (GGPP), which are the precursors of monoterpenoids (C10), sesquiterpenoids (C15), and diterpenoids (C20), respectively. Condensation of these building blocks gives rise to the precursors of sterols (C30) and carotenoids (C40). The MEP/DOXP pathway is absent in higher animals and fungi, but in green plants the MEP/DOXP and mevalonate pathways co-exist in separate cellular compartments. The MEP/DOXP pathway, operating in the plastids, is responsible for the formation of essential oil monoterpenes and linalyl acetate, some sesquiterpenes, diterpenes, and carotenoids and phytol. The mevalonate pathway, operating in the cytosol, gives rise to triterpenes, sterols, and most sesquiterpenes.

## C10-C20 isoprenoid biosynthesis, bacteria (module M00364, complete in this genome)
1. Dimethylallyl diphosphate + Isopentenyl diphosphate => Geranyl diphosphate. Dimethylallyl diphosphate + Isopentenyl diphosphate <=> Diphosphate + Geranyl diphosphate (R01658, EC 2.5.1.1). Catalysed by geranylgeranyl diphosphate synthase, type I: idsA (KIM372_10700).
2. Geranyl diphosphate + Isopentenyl diphosphate => trans,trans-Farnesyl diphosphate. Geranyl diphosphate + Isopentenyl diphosphate <=> Diphosphate + trans,trans-Farnesyl diphosphate (R02003, EC 2.5.1.10). Catalysed by geranylgeranyl diphosphate synthase, type I: idsA.
3. trans,trans-Farnesyl diphosphate + Isopentenyl diphosphate => Geranylgeranyl diphosphate. trans,trans-Farnesyl diphosphate + Isopentenyl diphosphate <=> Diphosphate + Geranylgeranyl diphosphate (R02061, EC 2.5.1.29). Catalysed by geranylgeranyl diphosphate synthase, type I: idsA.

## C5 isoprenoid biosynthesis, mevalonate pathway (module M00095, partly present)
1. Acetyl-CoA <=> Acetoacetyl-CoA. Reaction R00238.
2. Acetoacetyl-CoA + Acetyl-CoA => (S)-3-Hydroxy-3-methylglutaryl-CoA. Reaction R01978.
3. (S)-3-Hydroxy-3-methylglutaryl-CoA => (R)-Mevalonate. Reaction R02082.
4. (R)-Mevalonate => (R)-5-Phosphomevalonate. ATP + (R)-Mevalonate <=> ADP + (R)-5-Phosphomevalonate (R02245, EC 2.7.1.36). Catalysed by mevalonate kinase: mvk (KIM372_01560).
5. (R)-5-Phosphomevalonate => (R)-5-Diphosphomevalonate. ATP + (R)-5-Phosphomevalonate <=> ADP + (R)-5-Diphosphomevalonate (R03245, EC 2.7.4.2). Catalysed by phosphomevalonate kinase: mvaK (KIM372_01580).
6. (R)-5-Diphosphomevalonate => Isopentenyl diphosphate. ATP + (R)-5-Diphosphomevalonate <=> ADP + Orthophosphate + Isopentenyl diphosphate + CO2 (R01121, EC 4.1.1.33). Catalysed by diphosphomevalonate decarboxylase: mvd (KIM372_01570).
7. Isopentenyl diphosphate <=> Dimethylallyl diphosphate (R01123, EC 5.3.3.2). Catalysed by isopentenyl-diphosphate Delta-isomerase: KIM372_01590.

## Further reactions
* trans,trans-Farnesyl diphosphate => di-trans,poly-cis-Undecaprenyl diphosphate. trans,trans-Farnesyl diphosphate + 8 Isopentenyl diphosphate <=> di-trans,poly-cis-Undecaprenyl diphosphate + 8 Diphosphate (R06447, EC 2.5.1.31). Catalysed by undecaprenyl diphosphate synthase: uppS (KIM372_12230).

## Modules complete in this genome
* C10-C20 isoprenoid biosynthesis, bacteria (M00364)
* C10-C20 isoprenoid biosynthesis, archaea (M00365)
